# Arachidonic acid metabolism - Punctularia strigosozonata
KEGG pathway psq00590
Organism: Punctularia strigosozonata (Eukaryotes > Fungi > Basidiomycetes > Agaricomycetes)
Derived from the reference map by orthology, which does not show that the pathway is active here.
Class: Metabolism > Lipid metabolism

Reactions:
* Leukotriene A4 => Leukotriene B4. Leukotriene A4 + H2O <=> Leukotriene B4 (R03057, EC 3.3.2.6). Catalysed by leukotriene-A4 hydrolase: PUNSTDRAFT_78766.
* Leukotriene C4 => Leukotriene D4. Leukotriene C4 + H2O <=> Leukotriene D4 + L-Glutamate (R09875, EC 3.4.19.14). Catalysed by gamma-glutamyltranspeptidase / glutathione hydrolase / leukotriene-C4 hydrolase: PUNSTDRAFT_61806.
* 14,15-EET => 14,15-DHET. 14,15-EET + H2O <=> 14,15-DHET (R07108, EC 3.3.2.10). Catalysed by soluble epoxide hydrolase / lipid-phosphate phosphatase: PUNSTDRAFT_139547, PUNSTDRAFT_112781, PUNSTDRAFT_116520, PUNSTDRAFT_98990.
* 11,12-EET => 11,12-DHET. 11,12-EET + H2O <=> 11,12-DHET (R07109, EC 3.3.2.10). Catalysed by soluble epoxide hydrolase / lipid-phosphate phosphatase: PUNSTDRAFT_139547, PUNSTDRAFT_112781, PUNSTDRAFT_116520, PUNSTDRAFT_98990.
* 8,9-EET => 8,9-DHET. 8,9-EET + H2O <=> 8,9-DHET (R07110, EC 3.3.2.10). Catalysed by soluble epoxide hydrolase / lipid-phosphate phosphatase: PUNSTDRAFT_139547, PUNSTDRAFT_112781, PUNSTDRAFT_116520, PUNSTDRAFT_98990.
* 5,6-EET => 5,6-DHET. 5,6-EET + H2O <=> 5,6-DHET (R07111, EC 3.3.2.10). Catalysed by soluble epoxide hydrolase / lipid-phosphate phosphatase: PUNSTDRAFT_139547, PUNSTDRAFT_112781, PUNSTDRAFT_116520, PUNSTDRAFT_98990.
